Focal adhesion - Leptosomus discolor (cuckoo roller)
KEGG pathway ldi04510
Organism: Leptosomus discolor (cuckoo roller) (Eukaryotes > Animals > Birds > other Telluraves)
The steps and any description are KEGG's general ones. This genome's genes are matched to them by orthology.
Class: Cellular Processes > Cellular community - eukaryotes

Cell-matrix adhesions play essential roles in important biological processes including cell motility, cell proliferation, cell differentiation, regulation of gene expression and cell survival. At the cell-extracellular matrix contact points, specialized structures are formed and termed focal adhesions, where bundles of actin filaments are anchored to transmembrane receptors of the integrin family through a multi-molecular complex of junctional plaque proteins. Some of the constituents of focal adhesions participate in the structural link between membrane receptors and the actin cytoskeleton, while others are signalling molecules, including different protein kinases and phosphatases, their substrates, and various adapter proteins. Integrin signaling is dependent upon the non-receptor tyrosine kinase activities of the FAK and src proteins as well as the adaptor protein functions of FAK, src and Shc to initiate downstream signaling events. These signalling events culminate in reorganization of the actin cytoskeleton; a prerequisite for changes in cell shape and motility, and gene expression. Similar morphological alterations and modulation of gene expression are initiated by the binding of growth factors to their respective receptors, emphasizing the considerable crosstalk between adhesion- and growth factor-mediated signalling.

## Interactions and regulation (reference wiring, genes placed by orthology)
- Key: -> activation, -| inhibition, => induced expression, =| repressed expression, --- binding, -+- dissociation, ..> indirect effect, -/- lost interaction, ... state change.
- VWF group (VWF, THBS1, COMP, THBS2, THBS4, THBS3, LAMC1, LAMB1, LAMA1, LAMA2, FN1, COL1A2, COL4A2, COL4A1, COL4A5, COL4A3, COL4A4, COL4A6, COL6A3, COL6A1, COL6A6, COL6A2, COL9A1, COL9A2, COL9A3, LAMA3, LAMA5, LAMA4, LAMB3, LAMB4, LAMC2, LAMC3, CHAD, RELN, SPP1, VTN, TNN, TNR, TNC, IBSP) -> the complex of ITGB1 group (ITGB1, ITGB3, ITGB4, ITGB5, ITGB6, ITGB8) + ITGA1 group (ITGA1, ITGA2, ITGA4, ITGA6, ITGAV, ITGA8, ITGA9, ITGA11)
- FLNB --- the complex of ITGB1 group + ITGA1 group
- ZYX --- ACTN1; ACTG1/ACTB/104351999 [ACTB_G1]
- ACTN1 --- the complex of ITGB1 group + ITGA1 group
- EMP2 --- ITGB1 group
- ITGB1 group --- CAV1/CAV2/CAV3; PRKCA
- ITGB1 group -> SRC
- CAV1/CAV2/CAV3 -> FYN
- FYN -> SHC1/SHC3/SHC4 (phosphorylation)
- SHC1/SHC3/SHC4 -> GRB2
- GRB2 -> SOS2/SOS1
- SOS2/SOS1 -> HRAS
- HRAS -> PIK3CB group (PIK3CB, PIK3CA, PIK3CD, PIK3R3, PIK3R1, PIK3R2); RAF1
- PIK3CB group is linked to PDPK1, AKT3/AKT1 and VAV2 via Phosphatidylinositol-3,4,5-trisphosphate
- PDPK1 phosphorylates AKT3/AKT1
- VAV2 -> RAC1/RAC2/RAC3
- RAC1/RAC2/RAC3 -> PAK1 group (PAK1, PAK2, PAK5, PAK6, 104343515 [PAK3], 104348641 [PAK3])
- RAC1/RAC2/RAC3 ..> MAPK9/MAPK8 (phosphorylation)
- RAC1/RAC2/RAC3 -> ACTG1/ACTB/104351999 [ACTB_G1] (indirect effect)
- PAK1 group phosphorylates RAF1 and MAP2K1
- PAK1 group -| MYLK group (MYLK, MYLK4, MYLK3, 104352220 [MYLK]) (phosphorylation)
- MYLK group -> MYL2 group (MYL2, MYL9, MYL10, 104345731 [MYL7], 104341901 [MYL12], 104341521 [MYL12]) (phosphorylation)
- MYL2 group -> ACTG1/ACTB/104351999 [ACTB_G1]
- RAF1 phosphorylates MAP2K1
- MAP2K1 phosphorylates MAPK1
- MAPK1 phosphorylates BCL2
- MAPK9/MAPK8 phosphorylates JUN
- JUN => CCND1/CCND2/CCND3
- SRC phosphorylates ARHGAP35/ARHGAP5
- ARHGAP35/ARHGAP5 -| RHOA
- RHOA -> ROCK1/ROCK2; PIP5K1C/PIP5K1B/PIP5K1A
- ROCK1/ROCK2 phosphorylates MYL2 group
- ROCK1/ROCK2 -| PPP1CB/PPP1CC/PPP1R12A (phosphorylation)
- PPP1CB/PPP1CC/PPP1R12A -| MYL2 group (dephosphorylation)
- PIP5K1C/PIP5K1B/PIP5K1A is linked to VCL and ACTG1/ACTB/104351999 [ACTB_G1] via 1-Phosphatidyl-D-myo-inositol 4,5-bisphosphate
- VCL --- ACTN1; TLN2/TLN1; ACTG1/ACTB/104351999 [ACTB_G1]
- TLN2/TLN1 --- the complex of ITGB1 group + ITGA1 group
- 104350930 [CAPN2] -| TLN2/TLN1
- PTEN -| Phosphatidylinositol-3,4,5-trisphosphate (dephosphorylation)
- Phosphatidylinositol-3,4,5-trisphosphate -> PDPK1; AKT3/AKT1
- CDC42 -> PAK1 group
- CDC42 -> ACTG1/ACTB/104351999 [ACTB_G1]; RAC1/RAC2/RAC3 (indirect effect)
- CTNNB1 => CCND1/CCND2/CCND3
- BCAR1 -> CRK/CRKL
- CRK/CRKL -> DOCK1; RAPGEF1; PXN
- PXN --- the complex of ITGB1 group + ITGA1 group; VCL; PARVG/PARVB/PARVA
- PXN ..> ACTG1/ACTB/104351999 [ACTB_G1]
- PARVG/PARVB/PARVA --- the complex of ITGB1 group + ITGA1 group; ACTG1/ACTB/104351999 [ACTB_G1]
- RAPGEF1 -> RAP1A/RAP1B
- RAP1A/RAP1B -> MAPK9/MAPK8; BRAF
- BRAF phosphorylates MAP2K1
- DOCK1 -> RAC1/RAC2/RAC3
- EGF group (EGF, PDGFA, PDGFB, VEGFA, PGF, VEGFC, VEGFD, PDGFD, PDGFC, IGF1, HGF) -> EGFR group (EGFR, PDGFRA, IGF1R, PDGFRB, FLT1, FLT4, KDR, MET, 104352162 [FLT1])
- EGFR group -> SHC1/SHC3/SHC4; PIK3CB group
- EMP1 --- EGFR group

## Genes
- COL1A2 (104348126): collagen alpha-2(I) chain [K06236]
- COL4A2 (104347254): LOW QUALITY PROTEIN: collagen alpha-2(IV) chain [K06237]
- COL4A1 (104348007): LOW QUALITY PROTEIN: collagen alpha-1(IV) chain [K06237]
- COL4A5 (104354436): collagen alpha-5(IV) chain [K06237]
- COL4A3 (104344676): collagen alpha-3(IV) chain-like [K06237]
- COL4A4 (104349807): collagen alpha-4(IV) chain [K06237]
- COL4A6 (104345483): collagen alpha-6(IV) chain [K06237]
- COL6A3 (104347682): collagen alpha-3(VI) chain [K06238]
- COL6A1 (104347949): collagen alpha-1(VI) chain [K06238]
- COL6A6 (104354156): collagen alpha-6(VI) chain [K06238]
- COL6A2 (104349804): collagen alpha-2(VI) chain [K06238]
- COL9A1 (104346536): collagen alpha-1(IX) chain [K08131]
- COL9A2 (104344434): collagen alpha-2(IX) chain [K08131]
- COL9A3 (104354877): LOW QUALITY PROTEIN: collagen alpha-3(IX) chain [K08131]
- LAMA1 (104348651): laminin subunit alpha-1 [K05637]
- LAMA2 (104344367): laminin subunit alpha-2 [K05637]
- LAMA3 (104348634): laminin subunit alpha-3 [K06240]
- LAMA5 (104354780): LOW QUALITY PROTEIN: laminin subunit alpha-5 [K06240]
- LAMA4 (104350123): laminin subunit alpha-4 [K06241]
- LAMB1 (104350219): laminin subunit beta-1 [K05636]
- LAMB3 (104344673): laminin subunit beta-3 [K06244]
- LAMB4 (104349285): laminin subunit beta-4 [K06245]
- LAMC1 (104349370): LOW QUALITY PROTEIN: laminin subunit gamma-1 [K05635]
- LAMC2 (104349556): laminin subunit gamma-2 [K06246]
- LAMC3 (104354158): laminin subunit gamma-3 [K06247]
- CHAD (104345258): chondroadherin [K06248]
- RELN (104346824): reelin [K06249; EC 3.4.21.-]
- THBS1 (104347809): thrombospondin-1 [K16857]
- COMP (104351793): cartilage oligomeric matrix protein [K04659]
- THBS2 (104354122): thrombospondin-2 [K04659]
- THBS4 (104344854): LOW QUALITY PROTEIN: thrombospondin-4 [K04659]
- THBS3 (104355058): thrombospondin-3 [K04659]
- FN1 (104355075): fibronectin [K05717]
- SPP1 (104352599): osteopontin [K06250]
- VTN (104352081): vitronectin [K06251]
- TNN (104347386): tenascin-N isoform X1 [K06252]
- TNR (104347536): tenascin-R [K06252]
- TNC (104340673): LOW QUALITY PROTEIN: tenascin-like [K06252]
- VWF (104346871): von Willebrand factor [K03900]
- IBSP (104352972): bone sialoprotein 2 [K06253]
- ITGA1 (104351525): integrin alpha-1 [K06480]
- ITGA2 (104346080): integrin alpha-2 [K06481]
- ITGA4 (104353089): integrin alpha-4 [K06483]
- ITGA6 (104340783): integrin alpha-6 [K06485]
- ITGA8 (104345292): integrin alpha-8 [K06584]
- ITGA9 (104346480): integrin alpha-9-like [K06585]
- ITGA11 (104349334): integrin alpha-11 [K06587]
- ITGAV (104343952): integrin alpha-V [K06487]
- ITGB1 (104341283): integrin beta-1 [K05719]
- ITGB3 (104347555): integrin beta-3 [K06493]
- ITGB4 (104354938): integrin beta-4 [K06525]
- ITGB5 (104351167): integrin beta-5 [K06588]
- ITGB6 (104346170): integrin beta-6 [K06589]
- ITGB8 (104344106): integrin beta-8 [K06591]
- EMP2 (104347580): epithelial membrane protein 2 [K26256]
- PDGFA (104341533): platelet-derived growth factor subunit A [K04359]
- PDGFB (104355123): platelet-derived growth factor subunit B [K17386]
- PDGFD (104354057): platelet-derived growth factor D [K05450]
- PDGFC (104344045): platelet-derived growth factor C [K05450]
- EGF (104343767): pro-epidermal growth factor [K04357]
- IGF1 (104352212): insulin-like growth factor I [K05459]
- VEGFA (104340637): vascular endothelial growth factor A [K05448]
- PGF (104341850): placenta growth factor [K16859]
- VEGFC (104348632): vascular endothelial growth factor C [K05449]
- VEGFD (104350289): vascular endothelial growth factor D [K05449]
- HGF (104349387): hepatocyte growth factor [K05460]
- PDGFRA (104352929): platelet-derived growth factor receptor alpha [K04363; EC 2.7.10.1]
- PDGFRB (104352678): platelet-derived growth factor receptor beta [K05089; EC 2.7.10.1]
- IGF1R (104352591): insulin-like growth factor 1 receptor [K05087; EC 2.7.10.1]
- KDR (104346507): vascular endothelial growth factor receptor 2 [K05098; EC 2.7.10.1]
- EGFR (104345569): epidermal growth factor receptor [K04361; EC 2.7.10.1]
- FLT1 (104346936): LOW QUALITY PROTEIN: vascular endothelial growth factor receptor 1-like [K05096; EC 2.7.10.1]
- 104352162: vascular endothelial growth factor receptor kdr-like [K05096; EC 2.7.10.1]
- FLT4 (104343182): vascular endothelial growth factor receptor 3 isoform X1 [K05097; EC 2.7.10.1]
- MET (104354895): hepatocyte growth factor receptor [K05099; EC 2.7.10.1]
- EMP1 (104347963): epithelial membrane protein 1 [K26255]
- SRC (104354798): proto-oncogene tyrosine-protein kinase Src [K05704; EC 2.7.10.2]
- ARHGAP35 (104351657): rho GTPase-activating protein 35 [K05732]
- ARHGAP5 (104344283): rho GTPase-activating protein 5 [K13709]
- RHOA (104345751): transforming protein RhoA [K04513]
- ROCK1 (104349332): rho-associated protein kinase 1 [K04514; EC 2.7.11.39]
- ROCK2 (104351587): LOW QUALITY PROTEIN: rho-associated protein kinase 2 [K17388; EC 2.7.11.39]
- MYL2 (104346517): myosin regulatory light chain 2, ventricular/cardiac muscle isoform [K10351]
- 104345731: myosin regulatory light chain 2, atrial isoform-like [K12754]
- MYL9 (104345337): myosin regulatory light polypeptide 9 isoform X1 [K12755]
- MYL10 (104350377): myosin regulatory light chain 2B, cardiac muscle isoform [K12756]
- 104341901: myosin regulatory light chain 2, smooth muscle minor isoform-like isoform X1 [K12757]
- 104341521: myosin regulatory light chain 2, smooth muscle minor isoform isoform X1 [K12757]
- PPP1CB (104351175): serine/threonine-protein phosphatase PP1-beta catalytic subunit [K06269; EC 3.1.3.16]
- PPP1CC (104340958): serine/threonine-protein phosphatase PP1-gamma catalytic subunit [K06269; EC 3.1.3.16]
- PPP1R12A (104345846): protein phosphatase 1 regulatory subunit 12A isoform X1 [K06270]
- MYLK (104346534): myosin light chain kinase, smooth muscle isoform X1 [K00907; EC 2.7.11.18]
- MYLK4 (104344516): myosin light chain kinase 2, skeletal/cardiac muscle-like [K00907; EC 2.7.11.18]
- MYLK3 (104342090): myosin light chain kinase 3 [K00907; EC 2.7.11.18]
- 104352220: myosin light chain kinase, smooth muscle-like [K00907; EC 2.7.11.18]
- PIP5K1C (104348083): phosphatidylinositol 4-phosphate 5-kinase type-1 gamma [K00889; EC 2.7.1.68]
- PIP5K1B (104348279): phosphatidylinositol 4-phosphate 5-kinase type-1 beta-like [K00889; EC 2.7.1.68]
- PIP5K1A (104354614): LOW QUALITY PROTEIN: phosphatidylinositol 4-phosphate 5-kinase type-1 alpha [K00889; EC 2.7.1.68]
- ACTG1 (104341226): actin, cytoplasmic 2-like [K05692]
- 104351999: actin, cytoplasmic type 5 isoform X1 [K05692]
- ACTB (104353157): actin, cytoplasmic 1 isoform X1 [K05692]
- 104350930: LOW QUALITY PROTEIN: calpain-2 catalytic subunit-like [K03853; EC 3.4.22.53]
- ACTN1 (104352756): alpha-actinin-1 isoform X1 [K05699]
- TLN2 (104346391): talin-2 [K06271]
- TLN1 (104342258): LOW QUALITY PROTEIN: talin-1-like [K06271]
- FLNB (104342431): filamin-B [K27392]
- PXN (104345910): paxillin [K05760]
- ZYX (104351508): zyxin [K06273]
- VCL (104351909): vinculin [K05700]
- PARVG (104340689): LOW QUALITY PROTEIN: gamma-parvin [K06275]
- PARVB (104344129): beta-parvin isoform X1 [K06275]
- PARVA (104349568): alpha-parvin [K06275]
- PDPK1 (104345816): 3-phosphoinositide-dependent protein kinase 1 [K06276; EC 2.7.11.1]
- AKT3 (104347389): RAC-gamma serine/threonine-protein kinase [K04456; EC 2.7.11.1]
- AKT1 (104354127): RAC-alpha serine/threonine-protein kinase [K04456; EC 2.7.11.1]
- CTNNB1 (104344921): catenin beta-1 [K02105]
- PRKCA (104346869): protein kinase C alpha type [K02677; EC 2.7.11.13]
- PIK3CB (104351828): phosphatidylinositol 4,5-bisphosphate 3-kinase catalytic subunit beta isoform [K00922; EC 2.7.1.153]
- PIK3CA (104352555): LOW QUALITY PROTEIN: phosphatidylinositol 4,5-bisphosphate 3-kinase catalytic subunit alpha isoform [K00922; EC 2.7.1.153]
- PIK3CD (104344139): phosphatidylinositol 4,5-bisphosphate 3-kinase catalytic subunit delta isoform [K00922; EC 2.7.1.153]
- PIK3R3 (104341169): phosphatidylinositol 3-kinase regulatory subunit gamma [K02649]
- PIK3R1 (104350040): phosphatidylinositol 3-kinase regulatory subunit alpha isoform X1 [K02649]
- PIK3R2 (104350597): phosphatidylinositol 3-kinase regulatory subunit beta [K02649]
- PTEN (104352410): phosphatidylinositol 3,4,5-trisphosphate 3-phosphatase and dual-specificity protein phosphatase PTEN [K01110; EC 3.1.3.16, 3.1.3.48, 3.1.3.67]
- VAV2 (104351176): guanine nucleotide exchange factor VAV2 [K05730]
- RAC1 (104347748): ras-related C3 botulinum toxin substrate 1-like [K04392]
- RAC2 (104348238): ras-related C3 botulinum toxin substrate 2 [K07860]
- RAC3 (104353083): ras-related C3 botulinum toxin substrate 3 [K07861]
- PAK1 (104347740): serine/threonine-protein kinase PAK 1 [K04409; EC 2.7.11.1]
- PAK2 (104345185): serine/threonine-protein kinase PAK 2 [K04410; EC 2.7.11.1]
- 104343515: LOW QUALITY PROTEIN: serine/threonine-protein kinase PAK 3-like [K05733; EC 2.7.11.1]
- 104348641: LOW QUALITY PROTEIN: serine/threonine-protein kinase PAK 3-like [K05733; EC 2.7.11.1]
- PAK5 (104348090): serine/threonine-protein kinase PAK 7 [K05736; EC 2.7.11.1]
- PAK6 (104354540): serine/threonine-protein kinase PAK 6 isoform X1 [K05735; EC 2.7.11.1]
- CDC42 (104349961): cell division control protein 42 homolog isoform X1 [K04393]
- BCAR1 (104353499): breast cancer anti-estrogen resistance protein 1 [K05726]
- CRK (104351617): LOW QUALITY PROTEIN: adapter molecule crk [K04438]
- CRKL (104353792): crk-like protein [K04438]
- DOCK1 (104343052): dedicator of cytokinesis protein 1-like [K13708]
- RAPGEF1 (104347082): rap guanine nucleotide exchange factor 1 [K06277]
- RAP1A (104353529): ras-related protein Rap-1A [K04353]
- RAP1B (104341426): ras-related protein Rap-1b [K07836]
- MAPK9 (104351895): mitogen-activated protein kinase 9 isoform X1 [K04440; EC 2.7.11.24]
- MAPK8 (104354569): mitogen-activated protein kinase 8 [K04440; EC 2.7.11.24]
- JUN (104348545): transcription factor AP-1 [K04448]
- BRAF (104353259): serine/threonine-protein kinase B-raf [K04365; EC 2.7.11.1]
- CAV1 (104350333): caveolin-1 [K06278]
- CAV2 (104342393): caveolin-2 [K12958]
- CAV3 (104349837): caveolin-3 [K12959]
- FYN (104346930): tyrosine-protein kinase Fyn isoform X1 [K05703; EC 2.7.10.2]
- SHC1 (104345663): SHC-transforming protein 1 [K06279]
- SHC3 (104343238): SHC-transforming protein 3 [K17448]
- SHC4 (104346282): LOW QUALITY PROTEIN: SHC-transforming protein 4 [K17449]
- GRB2 (104354130): growth factor receptor-bound protein 2 [K04364]
- SOS2 (104342477): LOW QUALITY PROTEIN: son of sevenless homolog 2 [K03099]
- SOS1 (104348272): son of sevenless homolog 1 [K03099]
- HRAS (104354294): GTPase HRas [K02833]
- RAF1 (104354943): RAF proto-oncogene serine/threonine-protein kinase isoform X1 [K04366; EC 2.7.11.1]
- MAP2K1 (104344158): dual specificity mitogen-activated protein kinase kinase 1-like [K04368; EC 2.7.12.2]
- MAPK1 (104343823): LOW QUALITY PROTEIN: mitogen-activated protein kinase 1-like [K04371; EC 2.7.11.24]
- CCND1 (104341693): G1/S-specific cyclin-D1 [K04503]
- CCND2 (104341678): G1/S-specific cyclin-D2 [K10151]
- CCND3 (104352406): G1/S-specific cyclin-D3 [K10152]
- BIRC2 (104340321): baculoviral IAP repeat-containing protein 2 [K16060]
- XIAP (104342532): LOW QUALITY PROTEIN: E3 ubiquitin-protein ligase XIAP-like [K04725; EC 2.3.2.27]
- BCL2 (104348269): apoptosis regulator Bcl-2 [K02161]
